Organism: Alkalibacillus haloalkaliphilus. Proteins placed by automatic annotation (unreviewed entries).

Sub-pathway: 1-deoxy-D-xylulose 5-phosphate from D-glyceraldehyde 3-phosphate and pyruvate
Step 1 of 1: 1-deoxy-D-xylulose-5-phosphate synthase (EC 2.2.1.7). Genes: dxs (AHA02nite_10500, A0A511W2H1)
  D-glyceraldehyde 3-phosphate + pyruvate + H(+) = 1-deoxy-D-xylulose 5-phosphate + CO2 [RHEA:12605]

Pathway: 1-deoxy-D-xylulose 5-phosphate biosynthesis (metabolic intermediate biosynthesis) in Alkalibacillus haloalkaliphilus.
